A pathway in Pan troglodytes.

How the pathway is wired (the order is not curated; it follows the arrows of the diagram):
1. Cl⁻ is linked to Cl⁻ (catalysed by CLCN7 [secretory lysosome])
2. IKBKB [osteoclast] -| NFKB1 [osteoclast] (inhibited by TRAF6 [osteoclast])
3. NFKB1 [osteoclast] => Regulates transcription of key osteoclast genes [nucleus]
4. CLCN7 [secretory lysosome] -> OMIM:259710 Osteopetrosis, autosomal recessive 2; OMIM:611490 Osteopetrosis, autosomal recessive 4; OMIM:166600 Osteopetrosis, autosomal dominant 2 (dashed line)
5. TNFSF11 -> OMIM:259710 Osteopetrosis, autosomal recessive 2 (dashed line)
6. TNFSF11 binds TNFRSF11A
7. TNFRSF11A -> OMIM:174810 Familial expansile osteolysis; OMIM:612301 Osteopetrosis, autosomal recessive 7; OMIM:224300 Dysosteosclerosis (dashed line)
8. TNFRSF11A stimulates TRAF6 [osteoclast]
9. OSTM1 [secretory lysosome] -> OMIM:259720 Osteopetrosis, autosomal recessive 5 (dashed line)
10. H⁺ [secretory lysosome] is linked to H⁺ (catalysed by OSTM1 [secretory lysosome])
11. H⁺ [secretory lysosome] is linked to H⁺ (catalysed by TCIRG1)
12. TCIRG1 -> OMIM:259700 Osteopetrosis, autosomal recessive 1 (dashed line)
13. SNX10 [secretory lysosome] -> OMIM:615085 Osteopetrosis, autosomal recessive 8 (dashed line)
14. PLEKHM1 binds RAB7A
15. PLEKHM1 -> OMIM:611497 Osteopetrosis, autosomal recessive 6 (dashed line)

Members (11): TRAF6, NFKB1, TNFRSF11A, SNX10, IKBKB, PLEKHM1, OSTM1, TNFSF11, RAB7A, CLCN7, TCIRG1

Compounds: H⁺, Cl⁻

This is the pathway: Autosomal recessive osteopetrosis pathways
Organism: Pan troglodytes. WikiPathways WP4788.
This pathway was inferred from Homo sapiens pathway WP4788.gpml (WP4788_r140975) with a 90.0% conversion rate.
Classified as: autosomal recessive osteopetrosis 4; autosomal recessive osteopetrosis 8; autosomal recessive osteopetrosis 7; osteoclast; autosomal recessive osteopetrosis 6; autosomal recessive osteopetrosis 3; familial expansile osteolysis; signaling pathway; autosomal recessive osteopetrosis 1; autosomal recessive osteopetrosis 2; autosomal recessive osteopetrosis 5

Taken from Osteopetrosis: genetics, treatment and new insights into osteoclast function by Cristina Sobacchi, Ansgar Schulz, Fraser P. Coxon, Anna Villa and Miep H. Helfrich.

The osteopetroses are genetic diseases characterized by increased bone mass and density due to a failure in bone resorption. Two major forms can be distinguished on the basis of their mode of inheritance: autosomal dominant osteopetrosis (ADO, formerly known as Albers-Schönberg disease), is usually considered an adult-onset, more benign form (and has been comprehensively reviewed elsewhere); whereas autosomal recessive osteopetrosis (ARO), also termed malignant infantile osteopetrosis, presents soon after birth, is often severe and leads to death if left untreated.

Mechanisms underlying osteoclast-‑rich ARO:
Ruffled border formation and bone resorption by osteoclasts are dependent on secretory lysosome trafficking. Genes implicated in osteoclast-‑rich autosomal recessive osteopetrosis encode proteins that localize to secretory lysosomes in osteoclasts. TCIRG1 encodes the a3 subunit of the V0 complex, part of the V‑ATPase proton pump that acidifies endosomes and lysosomes; CLCN7 encodes ClC‑7, the Cl– antiporter responsible for increasing lumenal Cl– concentration; OSTM1 encodes the β‑subunit of CIC‑7; PLEKHM1 encodes a cytosolic protein that binds to the active (GTP-‑bound) form of Rab7, which is associated with late endosomes and lysosomes; and SNX10 encodes sorting nexin 10, which localizes to endosomes via a phosphoinositide-‑binding PX domain. This domain also interacts with the V1 complex D subunit of V‑ATPase, raising the possibility that SNX10 is involved in trafficking of V‑ATPase. ARO-‑causing mutations in all five genes disrupt trafficking of secretory lysosomes, thereby impairing ruffled-‑border formation and bone resorption. Osteoclast formation and adhesion to bone through the sealing zone are unaffected.

Mechanisms underlying osteoclast-‑poor ARO:
Osteoclastogenesis is dependent on the RANK signalling pathway. In normal osteoclasts, binding of RANKL recruits TRAF6, which releases NFκB from its phosphorylated inhibitor IκB. NFκB translocates to the nucleus and regulates transcription of key osteoclast genes. Osteopetrosis-‑causing mutations in TNFRSF11A (which encodes RANK) either reduce protein expression at the plasma membrane  or impair RANKL binding, which leads to the loss of NFκB signalling and prevents differentiation and fusion of osteoclast precursors. Similarly, osteoclast differentiation defects are seen if osteopetrosis-‑causing mutations in TNFSF11 (which encodes RANKL) are present. Mutations identified so far lead to reduced RANKL trimerization or impaired RANK binding. Osteoclast formation studies in vitro reveal these two distinct osteoclast-‑poor forms of ARO: those in which osteoclastogenesis cannot be induced by synthetic RANKL (TNFRSF11A-‑related ARO) and those in which osteoclastogenesis can be induced by synthetic RANKL, resulting in osteoclasts that function normally (TNFSF11-‑related ARO). 

Linked with a dotted arrow to the GeneProduct nodes are diseases caused by mutation in the respective gene.

Diagram labels: Osteoblast-rich ARO; Osteoblast-poor ARO; Secretory lysosome; Osteoclast; Nucleus
References:
- Sobacchi C et al. (2013) Osteopetrosis: genetics, treatment and new insights into osteoclast function. Nat Rev Endocrinol. PMID 23877423